Glycolysis in Thalassovita gelatinovora NEB572

Genome GCF_012295595.1 (Alphaproteobacteria); 11 of 18 orthologous groups present.

- Glk, Glucokinase (COG0837; EC 2.7.1.2): HFZ77_RS18460 (WP_058264209.1, 307 aa)
- Pgi, Glucose-6-phosphate isomerase (COG0166; EC 5.3.1.9): HFZ77_RS02340 (WP_058261058.1, 533 aa)
- RbsK, 6-phosphofructokinase, ribokinase family (COG0524; EC 2.7.1.11): HFZ77_RS02790 (WP_074646810.1, 297 aa), HFZ77_RS10270 (WP_058261357.1, 328 aa), HFZ77_RS11600 (WP_058262319.1, 291 aa)
- Fba, Fructose bisphosphate aldolase, class II (COG0191; EC 4.1.2.13): HFZ77_RS07860 (WP_058261991.1, 360 aa)
- Fba1, Fructose bisphosphate aldolase, class I (COG3588; EC 4.1.2.13): HFZ77_RS03025 (WP_058261205.1, 297 aa)
- TpiA, Triosephosphate isomerase (COG0149; EC 5.3.1.1): HFZ77_RS04105 (WP_058263492.1, 251 aa)
- GapA, Glyceraldehyde-3-phosphate dehydrogenase (COG0057; EC 1.2.1.12): HFZ77_RS02020 (WP_058261001.1, 348 aa), HFZ77_RS07855 (WP_058261990.1, 334 aa), HFZ77_RS15800 (WP_058263548.1, 332 aa)
- Pgk, 3-phosphoglycerate kinase (COG0126; EC 2.7.2.3): HFZ77_RS03020 (WP_058261204.1, 400 aa)
- GpmI, Phosphoglycerate mutase, BPG-independent (COG0696; EC 5.4.2.12): HFZ77_RS12370 (WP_058262179.1, 505 aa)
- Eno, Enolase (COG0148; EC 4.2.1.11): HFZ77_RS02355 (WP_058261061.1, 424 aa)
- PykF, Pyruvate kinase (COG0469; EC 2.7.1.40): HFZ77_RS08035 (WP_058262818.1, 482 aa)
Not found in this genome: Hxk (COG5026), OxdD (COG2140), PfkA (COG0205), Pfk2 (COG4809), FbaB (COG1830), GpmA (COG0588), ApgM (COG3635)
